Organism: Mus musculus (translated from human by orthology)

Regulation collected from pathway and interaction resources:
1. Foxp3 (Forkhead box protein P3) regulates transcription of [this gene product] [HTRIdb; PMID 20554955]
2. Binding partners, no direction known: Hdac1 [HINT, IntAct; PMID 23752268, 33961781, 35271311]; Magea13 [HuRI, IntAct; PMID 25416956, 32296183]; Magea14 [HuRI, IntAct; PMID 25416956, 32296183]

Target: 4921524J17Rik
Identifier: Q9CR55
Protein name: UPF0547 protein C16orf87 homolog